CTP biosynthesis via salvage pathway in Neodrepanis coruscans

Class: Pyrimidine metabolism. Proteins placed by automatic annotation (unreviewed entries).

Sub-pathway: CTP from cytidine
Step 1 of 3: uridine/cytidine kinase (EC 2.7.1.48). Genes: Uck1 (NEOCOR_R07113, A0A7L2RWM8)
  cytidine + ATP = CMP + ADP + H(+) [RHEA:24674]
  uridine + ATP = UMP + ADP + H(+) [RHEA:16825]
